Organism: Novosphingobium silvae. Proteins placed by automatic annotation (unreviewed entries).

Sub-pathway: glutaryl-CoA from L-lysine
Step 6 of 6: dihydrolipoyllysine-residue succinyltransferase (EC 2.3.1.61). Genes: odhB (GR702_14450, A0A7X4K882)
  N(6)-[(R)-dihydrolipoyl]-L-lysyl-[protein] + succinyl-CoA = N(6)-[(R)-S(8)-succinyldihydrolipoyl]-L-lysyl-[protein] + CoA [RHEA:15213]

Pathway: L-lysine degradation via saccharopine pathway (amino-acid degradation) in Novosphingobium silvae.
